Spermidine biosynthesis in Parvibaculum sedimenti

Class: Amine and polyamine biosynthesis. Proteins placed by automatic annotation (unreviewed entries).

Sub-pathway: spermidine from putrescine
Step 1 of 1: spermidine synthase (EC 2.5.1.16). Genes: speE (F2P47_16180, A0A6N6VER4)
  S-adenosyl 3-(methylsulfanyl)propylamine + putrescine = S-methyl-5'-thioadenosine + spermidine + H(+) [RHEA:12721]
